Carbohydrates and related molecules in Gordonia aichiensis NBRC 108223
Subsystem of EMBL GEMs Gordonia aichiensis NBRC 108223, a genome-scale metabolic model of Gordonia aichiensis NBRC 108223. It holds 6 reactions and 4 genes.
The model file names no subsystems; reactions are grouped by the subsystem or pathway that their identifiers have in BiGG, VMH, KEGG or MetaCyc, so a group may be only a fragment of its pathway.

reaction | equation | compartment | EC | gene rule | PMID
ALDD3: Aldehyde dehydrogenase  propanal  NAD | H2O + NAD+ + Propanal → 2 H+ + NADH + Propionate (n-C3:0) | cytosol | - | WP_005170063.1 | -
ALDD31_1: Aldehyde dehydrogenase  aminoacetaldehyde  NAD | H2O + NAD+ + Aminoacetaldehyde → Glycine + H+ + NADH | cytosol | - | WP_005170063.1 | -
ALDD6: Aldehyde dehydrogenase  hexanal  NAD | H2O + NAD+ + Hexanal → 2 H+ + Hexanoate (n-C6:0) + NADH | cytosol | 1.2.1.3, 1.2.1.36, 1.2.1.48 | WP_005170063.1 | -
ARABRr: Arabinose reductase | L-Arabinose + H+ + NADPH ⇌ NADP+ + L Arabinitol | cytosol | 1.1.1.2, 1.1.1.21 | WP_005170667.1 | -
FORAMD | H2O + Formamide → Formate + Ammonium | cytosol | 3.5.1.49 | WP_005174319.1 | -
PGMT_B: B phosphoglucomutase | Beta D glucose 6 phosphate ⇌ Beta D Glucose 1 phosphate | cytosol | 5.4.2.6 | WP_040518732.1 | -

Genes: WP_005170063.1, WP_005170667.1, WP_005174319.1, WP_040518732.1